Pathway: Other glycan degradation - Gaoshiqia hydrogeniformans
KEGG pathway ghy00511
Organism: Gaoshiqia hydrogeniformans (Prokaryotes > Bacteria > Bacteroidota > Gaoshiqia)
The steps and any description are KEGG's general ones. This genome's genes are matched to them by orthology.
Only part of this genome's gene assignments is listed here.
Class: Metabolism > Glycan biosynthesis and metabolism

Genes
* ACOIT5_13585: glycoside hydrolase family 2 TIM barrel-domain containing protein [K01190; EC 3.2.1.23]
* ACOIT5_14890: glycoside hydrolase family 2 TIM barrel-domain containing protein [K01190; EC 3.2.1.23]
* ACOIT5_13355: glycoside hydrolase family 30 protein [K01201; EC 3.2.1.45]
* ACOIT5_07735: alpha-L-fucosidase [K01206; EC 3.2.1.51]
* ACOIT5_14895: alpha-L-fucosidase [K01206; EC 3.2.1.51]
* ACOIT5_05770: glycosyl hydrolase family 95 catalytic domain-containing protein [K15923; EC 3.2.1.51]
* ACOIT5_15015: glycoside hydrolase family 95 protein [K15923; EC 3.2.1.51]
* ACOIT5_20695: glycoside hydrolase family 95 protein [K15923; EC 3.2.1.51]
* ACOIT5_21800: glycoside hydrolase family 95 protein [K15923; EC 3.2.1.51]
